Organism: Cyprinus carpio. Proteins placed by automatic annotation (unreviewed entries).

Member: 3-hydroxyacyl-[acyl-carrier-protein] dehydratase (EC 4.2.1.59); 3-oxoacyl-[acyl-carrier-protein] reductase (EC 1.1.1.100); beta-ketoacyl-[acyl-carrier-protein] synthase I (EC 2.3.1.41); [acyl-carrier-protein] S-malonyltransferase (EC 2.3.1.39); enoyl-[acyl-carrier-protein] reductase (NADPH, Re-specific) (EC 1.3.1.39); enoyl-[acyl-carrier-protein] reductase (EC 1.3.1.104); oleoyl-[acyl-carrier-protein] hydrolase (EC 3.1.2.14); [acyl-carrier-protein] S-acetyltransferase (EC 2.3.1.38). Genes: ENSCCRG00010000835.1 (A0A8C1FZP9)
  a (3R)-hydroxyacyl-[ACP] = a (2E)-enoyl-[ACP] + H2O [RHEA:13097]
  (3R)-hydroxydecanoyl-[ACP] = (2E)-decenoyl-[ACP] + H2O [RHEA:41860]
  a (3R)-hydroxyacyl-[ACP] + NADP(+) = a 3-oxoacyl-[ACP] + NADPH + H(+) [RHEA:17397]
  a fatty acyl-[ACP] + malonyl-[ACP] + H(+) = a 3-oxoacyl-[ACP] + holo-[ACP] + CO2 [RHEA:22836]
  holo-[ACP] + malonyl-CoA = malonyl-[ACP] + CoA [RHEA:41792]
  dodecanoyl-[ACP] + malonyl-[ACP] + H(+) = 3-oxotetradecanoyl-[ACP] + holo-[ACP] + CO2 [RHEA:41884]
  octanoyl-[ACP] + malonyl-[ACP] + H(+) = 3-oxodecanoyl-[ACP] + holo-[ACP] + CO2 [RHEA:41852]
  decanoyl-[ACP] + malonyl-[ACP] + H(+) = 3-oxododecanoyl-[ACP] + holo-[ACP] + CO2 [RHEA:41868]
  hexanoyl-[ACP] + malonyl-[ACP] + H(+) = 3-oxooctanoyl-[ACP] + holo-[ACP] + CO2 [RHEA:41836]
  tetradecanoyl-[ACP] + malonyl-[ACP] + H(+) = 3-oxohexadecanoyl-[ACP] + holo-[ACP] + CO2 [RHEA:41900]
  butanoyl-[ACP] + malonyl-[ACP] + H(+) = 3-oxohexanoyl-[ACP] + holo-[ACP] + CO2 [RHEA:41820]
  a 2,3-saturated acyl-[ACP] + NADP(+) = a (2E)-enoyl-[ACP] + NADPH + H(+) [RHEA:22564]
  (3R)-hydroxyhexadecanoyl-[ACP] = (2E)-hexadecenoyl-[ACP] + H2O [RHEA:41908]
  (3R)-hydroxyoctanoyl-[ACP] = (2E)-octenoyl-[ACP] + H2O [RHEA:41844]
  (3R)-hydroxydodecanoyl-[ACP] = (2E)-dodecenoyl-[ACP] + H2O [RHEA:41876]
  3-oxohexadecanoyl-[ACP] + NADPH + H(+) = (3R)-hydroxyhexadecanoyl-[ACP] + NADP(+) [RHEA:41904]
  (2E)-butenoyl-[ACP] + NADPH + H(+) = butanoyl-[ACP] + NADP(+) [RHEA:41812]
  (3R)-hydroxybutanoyl-[ACP] = (2E)-butenoyl-[ACP] + H2O [RHEA:41808]
  3-oxohexanoyl-[ACP] + NADPH + H(+) = (3R)-hydroxyhexanoyl-[ACP] + NADP(+) [RHEA:41824]
  hexadecanoyl-[ACP] + malonyl-[ACP] + H(+) = 3-oxooctadecanoyl-[ACP] + holo-[ACP] + CO2 [RHEA:41916]
  3-oxobutanoyl-[ACP] + NADPH + H(+) = (3R)-hydroxybutanoyl-[ACP] + NADP(+) [RHEA:41804]
  (3R)-hydroxytetradecanoyl-[ACP] = (2E)-tetradecenoyl-[ACP] + H2O [RHEA:41892]
  3-oxooctanoyl-[ACP] + NADPH + H(+) = (3R)-hydroxyoctanoyl-[ACP] + NADP(+) [RHEA:41840]
  (3R)-hydroxyhexanoyl-[ACP] = (2E)-hexenoyl-[ACP] + H2O [RHEA:41828]
  3-oxodecanoyl-[ACP] + NADPH + H(+) = (3R)-hydroxydecanoyl-[ACP] + NADP(+) [RHEA:41856]
  (2E)-octadecenoyl-[ACP] + NADPH + H(+) = octadecanoyl-[ACP] + NADP(+) [RHEA:41928]
  (2E)-decenoyl-[ACP] + NADPH + H(+) = decanoyl-[ACP] + NADP(+) [RHEA:41864]
  (2E)-dodecenoyl-[ACP] + NADPH + H(+) = dodecanoyl-[ACP] + NADP(+) [RHEA:41880]
  3-oxododecanoyl-[ACP] + NADPH + H(+) = (3R)-hydroxydodecanoyl-[ACP] + NADP(+) [RHEA:41872]
  (2E)-tetradecenoyl-[ACP] + NADPH + H(+) = tetradecanoyl-[ACP] + NADP(+) [RHEA:41896]
  acetyl-[ACP] + malonyl-[ACP] + H(+) = 3-oxobutanoyl-[ACP] + holo-[ACP] + CO2 [RHEA:41800]
  3-oxotetradecanoyl-[ACP] + NADPH + H(+) = (3R)-hydroxytetradecanoyl-[ACP] + NADP(+) [RHEA:41888]
  tetradecanoyl-[ACP] + H2O = tetradecanoate + holo-[ACP] + H(+) [RHEA:30123]
  (2E)-hexenoyl-[ACP] + NADPH + H(+) = hexanoyl-[ACP] + NADP(+) [RHEA:41832]
  (2E)-hexadecenoyl-[ACP] + NADPH + H(+) = hexadecanoyl-[ACP] + NADP(+) [RHEA:41912]
  holo-[ACP] + acetyl-CoA = acetyl-[ACP] + CoA [RHEA:41788]
  hexadecanoyl-[ACP] + H2O = hexadecanoate + holo-[ACP] + H(+) [RHEA:41932]
  3-oxooctadecanoyl-[ACP] + NADPH + H(+) = (3R)-hydroxyoctadecanoyl-[ACP] + NADP(+) [RHEA:41920]
  (2E)-octenoyl-[ACP] + NADPH + H(+) = octanoyl-[ACP] + NADP(+) [RHEA:41848]
  (3R)-hydroxyoctadecanoyl-[ACP] = (2E)-octadecenoyl-[ACP] + H2O [RHEA:41924]
Member: 3-hydroxyacyl-[acyl-carrier-protein] dehydratase (EC 4.2.1.59); 3-oxoacyl-[acyl-carrier-protein] reductase (EC 1.1.1.100); beta-ketoacyl-[acyl-carrier-protein] synthase I (EC 2.3.1.41); [acyl-carrier-protein] S-malonyltransferase (EC 2.3.1.39); enoyl-[acyl-carrier-protein] reductase (NADPH, Re-specific) (EC 1.3.1.39); enoyl-[acyl-carrier-protein] reductase (EC 1.3.1.104); oleoyl-[acyl-carrier-protein] hydrolase (EC 3.1.2.14); [acyl-carrier-protein] S-acetyltransferase (EC 2.3.1.38). Genes: ENSCCRG00010020379.1 (A0A8C1KKI6)
  a (3R)-hydroxyacyl-[ACP] = a (2E)-enoyl-[ACP] + H2O [RHEA:13097]
  (3R)-hydroxydecanoyl-[ACP] = (2E)-decenoyl-[ACP] + H2O [RHEA:41860]
  a (3R)-hydroxyacyl-[ACP] + NADP(+) = a 3-oxoacyl-[ACP] + NADPH + H(+) [RHEA:17397]
  a fatty acyl-[ACP] + malonyl-[ACP] + H(+) = a 3-oxoacyl-[ACP] + holo-[ACP] + CO2 [RHEA:22836]
  holo-[ACP] + malonyl-CoA = malonyl-[ACP] + CoA [RHEA:41792]
  dodecanoyl-[ACP] + malonyl-[ACP] + H(+) = 3-oxotetradecanoyl-[ACP] + holo-[ACP] + CO2 [RHEA:41884]
  octanoyl-[ACP] + malonyl-[ACP] + H(+) = 3-oxodecanoyl-[ACP] + holo-[ACP] + CO2 [RHEA:41852]
  tetradecanoyl-[ACP] + malonyl-[ACP] + H(+) = 3-oxohexadecanoyl-[ACP] + holo-[ACP] + CO2 [RHEA:41900]
  hexanoyl-[ACP] + malonyl-[ACP] + H(+) = 3-oxooctanoyl-[ACP] + holo-[ACP] + CO2 [RHEA:41836]
  decanoyl-[ACP] + malonyl-[ACP] + H(+) = 3-oxododecanoyl-[ACP] + holo-[ACP] + CO2 [RHEA:41868]
  butanoyl-[ACP] + malonyl-[ACP] + H(+) = 3-oxohexanoyl-[ACP] + holo-[ACP] + CO2 [RHEA:41820]
  a 2,3-saturated acyl-[ACP] + NADP(+) = a (2E)-enoyl-[ACP] + NADPH + H(+) [RHEA:22564]
  (3R)-hydroxyhexadecanoyl-[ACP] = (2E)-hexadecenoyl-[ACP] + H2O [RHEA:41908]
  3-oxohexadecanoyl-[ACP] + NADPH + H(+) = (3R)-hydroxyhexadecanoyl-[ACP] + NADP(+) [RHEA:41904]
  (3R)-hydroxydodecanoyl-[ACP] = (2E)-dodecenoyl-[ACP] + H2O [RHEA:41876]
  (2E)-butenoyl-[ACP] + NADPH + H(+) = butanoyl-[ACP] + NADP(+) [RHEA:41812]
  (3R)-hydroxyhexanoyl-[ACP] = (2E)-hexenoyl-[ACP] + H2O [RHEA:41828]
  3-oxodecanoyl-[ACP] + NADPH + H(+) = (3R)-hydroxydecanoyl-[ACP] + NADP(+) [RHEA:41856]
  3-oxobutanoyl-[ACP] + NADPH + H(+) = (3R)-hydroxybutanoyl-[ACP] + NADP(+) [RHEA:41804]
  (3R)-hydroxybutanoyl-[ACP] = (2E)-butenoyl-[ACP] + H2O [RHEA:41808]
  (3R)-hydroxyoctanoyl-[ACP] = (2E)-octenoyl-[ACP] + H2O [RHEA:41844]
  3-oxohexanoyl-[ACP] + NADPH + H(+) = (3R)-hydroxyhexanoyl-[ACP] + NADP(+) [RHEA:41824]
  hexadecanoyl-[ACP] + malonyl-[ACP] + H(+) = 3-oxooctadecanoyl-[ACP] + holo-[ACP] + CO2 [RHEA:41916]
  (3R)-hydroxytetradecanoyl-[ACP] = (2E)-tetradecenoyl-[ACP] + H2O [RHEA:41892]
  3-oxooctanoyl-[ACP] + NADPH + H(+) = (3R)-hydroxyoctanoyl-[ACP] + NADP(+) [RHEA:41840]
  (2E)-tetradecenoyl-[ACP] + NADPH + H(+) = tetradecanoyl-[ACP] + NADP(+) [RHEA:41896]
  acetyl-[ACP] + malonyl-[ACP] + H(+) = 3-oxobutanoyl-[ACP] + holo-[ACP] + CO2 [RHEA:41800]
  3-oxotetradecanoyl-[ACP] + NADPH + H(+) = (3R)-hydroxytetradecanoyl-[ACP] + NADP(+) [RHEA:41888]
  3-oxododecanoyl-[ACP] + NADPH + H(+) = (3R)-hydroxydodecanoyl-[ACP] + NADP(+) [RHEA:41872]
  (2E)-octenoyl-[ACP] + NADPH + H(+) = octanoyl-[ACP] + NADP(+) [RHEA:41848]
  (3R)-hydroxyoctadecanoyl-[ACP] = (2E)-octadecenoyl-[ACP] + H2O [RHEA:41924]
  (2E)-decenoyl-[ACP] + NADPH + H(+) = decanoyl-[ACP] + NADP(+) [RHEA:41864]
  (2E)-dodecenoyl-[ACP] + NADPH + H(+) = dodecanoyl-[ACP] + NADP(+) [RHEA:41880]
  (2E)-octadecenoyl-[ACP] + NADPH + H(+) = octadecanoyl-[ACP] + NADP(+) [RHEA:41928]
  tetradecanoyl-[ACP] + H2O = tetradecanoate + holo-[ACP] + H(+) [RHEA:30123]
  (2E)-hexenoyl-[ACP] + NADPH + H(+) = hexanoyl-[ACP] + NADP(+) [RHEA:41832]
  (2E)-hexadecenoyl-[ACP] + NADPH + H(+) = hexadecanoyl-[ACP] + NADP(+) [RHEA:41912]
  3-oxooctadecanoyl-[ACP] + NADPH + H(+) = (3R)-hydroxyoctadecanoyl-[ACP] + NADP(+) [RHEA:41920]
  hexadecanoyl-[ACP] + H2O = hexadecanoate + holo-[ACP] + H(+) [RHEA:41932]
  holo-[ACP] + acetyl-CoA = acetyl-[ACP] + CoA [RHEA:41788]
Member: 3-hydroxyacyl-[acyl-carrier-protein] dehydratase (EC 4.2.1.59); 3-oxoacyl-[acyl-carrier-protein] reductase (EC 1.1.1.100); beta-ketoacyl-[acyl-carrier-protein] synthase I (EC 2.3.1.41); [acyl-carrier-protein] S-malonyltransferase (EC 2.3.1.39); enoyl-[acyl-carrier-protein] reductase (NADPH, Re-specific) (EC 1.3.1.39); enoyl-[acyl-carrier-protein] reductase (EC 1.3.1.104); oleoyl-[acyl-carrier-protein] hydrolase (EC 3.1.2.14); [acyl-carrier-protein] S-acetyltransferase (EC 2.3.1.38). Genes: ENSCCRG00010020379.1 (A0A8C1QLB6)
  a (3R)-hydroxyacyl-[ACP] = a (2E)-enoyl-[ACP] + H2O [RHEA:13097]
  (3R)-hydroxydecanoyl-[ACP] = (2E)-decenoyl-[ACP] + H2O [RHEA:41860]
  a (3R)-hydroxyacyl-[ACP] + NADP(+) = a 3-oxoacyl-[ACP] + NADPH + H(+) [RHEA:17397]
  a fatty acyl-[ACP] + malonyl-[ACP] + H(+) = a 3-oxoacyl-[ACP] + holo-[ACP] + CO2 [RHEA:22836]
  holo-[ACP] + malonyl-CoA = malonyl-[ACP] + CoA [RHEA:41792]
  dodecanoyl-[ACP] + malonyl-[ACP] + H(+) = 3-oxotetradecanoyl-[ACP] + holo-[ACP] + CO2 [RHEA:41884]
  tetradecanoyl-[ACP] + malonyl-[ACP] + H(+) = 3-oxohexadecanoyl-[ACP] + holo-[ACP] + CO2 [RHEA:41900]
  octanoyl-[ACP] + malonyl-[ACP] + H(+) = 3-oxodecanoyl-[ACP] + holo-[ACP] + CO2 [RHEA:41852]
  decanoyl-[ACP] + malonyl-[ACP] + H(+) = 3-oxododecanoyl-[ACP] + holo-[ACP] + CO2 [RHEA:41868]
  hexanoyl-[ACP] + malonyl-[ACP] + H(+) = 3-oxooctanoyl-[ACP] + holo-[ACP] + CO2 [RHEA:41836]
  butanoyl-[ACP] + malonyl-[ACP] + H(+) = 3-oxohexanoyl-[ACP] + holo-[ACP] + CO2 [RHEA:41820]
  a 2,3-saturated acyl-[ACP] + NADP(+) = a (2E)-enoyl-[ACP] + NADPH + H(+) [RHEA:22564]
  (3R)-hydroxyhexadecanoyl-[ACP] = (2E)-hexadecenoyl-[ACP] + H2O [RHEA:41908]
  (3R)-hydroxydodecanoyl-[ACP] = (2E)-dodecenoyl-[ACP] + H2O [RHEA:41876]
  (3R)-hydroxybutanoyl-[ACP] = (2E)-butenoyl-[ACP] + H2O [RHEA:41808]
  (3R)-hydroxyoctanoyl-[ACP] = (2E)-octenoyl-[ACP] + H2O [RHEA:41844]
  3-oxohexadecanoyl-[ACP] + NADPH + H(+) = (3R)-hydroxyhexadecanoyl-[ACP] + NADP(+) [RHEA:41904]
  3-oxobutanoyl-[ACP] + NADPH + H(+) = (3R)-hydroxybutanoyl-[ACP] + NADP(+) [RHEA:41804]
  (3R)-hydroxyhexanoyl-[ACP] = (2E)-hexenoyl-[ACP] + H2O [RHEA:41828]
  3-oxodecanoyl-[ACP] + NADPH + H(+) = (3R)-hydroxydecanoyl-[ACP] + NADP(+) [RHEA:41856]
  (2E)-butenoyl-[ACP] + NADPH + H(+) = butanoyl-[ACP] + NADP(+) [RHEA:41812]
  3-oxohexanoyl-[ACP] + NADPH + H(+) = (3R)-hydroxyhexanoyl-[ACP] + NADP(+) [RHEA:41824]
  hexadecanoyl-[ACP] + malonyl-[ACP] + H(+) = 3-oxooctadecanoyl-[ACP] + holo-[ACP] + CO2 [RHEA:41916]
  3-oxooctanoyl-[ACP] + NADPH + H(+) = (3R)-hydroxyoctanoyl-[ACP] + NADP(+) [RHEA:41840]
  (3R)-hydroxytetradecanoyl-[ACP] = (2E)-tetradecenoyl-[ACP] + H2O [RHEA:41892]
  (2E)-tetradecenoyl-[ACP] + NADPH + H(+) = tetradecanoyl-[ACP] + NADP(+) [RHEA:41896]
  (2E)-octenoyl-[ACP] + NADPH + H(+) = octanoyl-[ACP] + NADP(+) [RHEA:41848]
  (3R)-hydroxyoctadecanoyl-[ACP] = (2E)-octadecenoyl-[ACP] + H2O [RHEA:41924]
  3-oxododecanoyl-[ACP] + NADPH + H(+) = (3R)-hydroxydodecanoyl-[ACP] + NADP(+) [RHEA:41872]
  acetyl-[ACP] + malonyl-[ACP] + H(+) = 3-oxobutanoyl-[ACP] + holo-[ACP] + CO2 [RHEA:41800]
  3-oxotetradecanoyl-[ACP] + NADPH + H(+) = (3R)-hydroxytetradecanoyl-[ACP] + NADP(+) [RHEA:41888]
  (2E)-decenoyl-[ACP] + NADPH + H(+) = decanoyl-[ACP] + NADP(+) [RHEA:41864]
  (2E)-dodecenoyl-[ACP] + NADPH + H(+) = dodecanoyl-[ACP] + NADP(+) [RHEA:41880]
  3-oxooctadecanoyl-[ACP] + NADPH + H(+) = (3R)-hydroxyoctadecanoyl-[ACP] + NADP(+) [RHEA:41920]
  hexadecanoyl-[ACP] + H2O = hexadecanoate + holo-[ACP] + H(+) [RHEA:41932]
  holo-[ACP] + acetyl-CoA = acetyl-[ACP] + CoA [RHEA:41788]
  (2E)-octadecenoyl-[ACP] + NADPH + H(+) = octadecanoyl-[ACP] + NADP(+) [RHEA:41928]
  (2E)-hexenoyl-[ACP] + NADPH + H(+) = hexanoyl-[ACP] + NADP(+) [RHEA:41832]
  (2E)-hexadecenoyl-[ACP] + NADPH + H(+) = hexadecanoyl-[ACP] + NADP(+) [RHEA:41912]
  tetradecanoyl-[ACP] + H2O = tetradecanoate + holo-[ACP] + H(+) [RHEA:30123]
Member: 3-hydroxyacyl-[acyl-carrier-protein] dehydratase (EC 4.2.1.59); 3-oxoacyl-[acyl-carrier-protein] reductase (EC 1.1.1.100); beta-ketoacyl-[acyl-carrier-protein] synthase I (EC 2.3.1.41); [acyl-carrier-protein] S-malonyltransferase (EC 2.3.1.39); enoyl-[acyl-carrier-protein] reductase (NADPH, Re-specific) (EC 1.3.1.39); enoyl-[acyl-carrier-protein] reductase (EC 1.3.1.104); [acyl-carrier-protein] S-acetyltransferase (EC 2.3.1.38); oleoyl-[acyl-carrier-protein] hydrolase (EC 3.1.2.14). Genes: ENSCCRG00010020379.1 (A0A8C1KL02)
  a (3R)-hydroxyacyl-[ACP] = a (2E)-enoyl-[ACP] + H2O [RHEA:13097]
  (3R)-hydroxydecanoyl-[ACP] = (2E)-decenoyl-[ACP] + H2O [RHEA:41860]
  a (3R)-hydroxyacyl-[ACP] + NADP(+) = a 3-oxoacyl-[ACP] + NADPH + H(+) [RHEA:17397]
  a fatty acyl-[ACP] + malonyl-[ACP] + H(+) = a 3-oxoacyl-[ACP] + holo-[ACP] + CO2 [RHEA:22836]
  holo-[ACP] + malonyl-CoA = malonyl-[ACP] + CoA [RHEA:41792]
  tetradecanoyl-[ACP] + malonyl-[ACP] + H(+) = 3-oxohexadecanoyl-[ACP] + holo-[ACP] + CO2 [RHEA:41900]
  hexanoyl-[ACP] + malonyl-[ACP] + H(+) = 3-oxooctanoyl-[ACP] + holo-[ACP] + CO2 [RHEA:41836]
  dodecanoyl-[ACP] + malonyl-[ACP] + H(+) = 3-oxotetradecanoyl-[ACP] + holo-[ACP] + CO2 [RHEA:41884]
  decanoyl-[ACP] + malonyl-[ACP] + H(+) = 3-oxododecanoyl-[ACP] + holo-[ACP] + CO2 [RHEA:41868]
  octanoyl-[ACP] + malonyl-[ACP] + H(+) = 3-oxodecanoyl-[ACP] + holo-[ACP] + CO2 [RHEA:41852]
  butanoyl-[ACP] + malonyl-[ACP] + H(+) = 3-oxohexanoyl-[ACP] + holo-[ACP] + CO2 [RHEA:41820]
  a 2,3-saturated acyl-[ACP] + NADP(+) = a (2E)-enoyl-[ACP] + NADPH + H(+) [RHEA:22564]
  (3R)-hydroxyhexadecanoyl-[ACP] = (2E)-hexadecenoyl-[ACP] + H2O [RHEA:41908]
  (3R)-hydroxyhexanoyl-[ACP] = (2E)-hexenoyl-[ACP] + H2O [RHEA:41828]
  3-oxodecanoyl-[ACP] + NADPH + H(+) = (3R)-hydroxydecanoyl-[ACP] + NADP(+) [RHEA:41856]
  (3R)-hydroxytetradecanoyl-[ACP] = (2E)-tetradecenoyl-[ACP] + H2O [RHEA:41892]
  3-oxooctanoyl-[ACP] + NADPH + H(+) = (3R)-hydroxyoctanoyl-[ACP] + NADP(+) [RHEA:41840]
  3-oxohexanoyl-[ACP] + NADPH + H(+) = (3R)-hydroxyhexanoyl-[ACP] + NADP(+) [RHEA:41824]
  hexadecanoyl-[ACP] + malonyl-[ACP] + H(+) = 3-oxooctadecanoyl-[ACP] + holo-[ACP] + CO2 [RHEA:41916]
  (3R)-hydroxybutanoyl-[ACP] = (2E)-butenoyl-[ACP] + H2O [RHEA:41808]
  3-oxobutanoyl-[ACP] + NADPH + H(+) = (3R)-hydroxybutanoyl-[ACP] + NADP(+) [RHEA:41804]
  (2E)-butenoyl-[ACP] + NADPH + H(+) = butanoyl-[ACP] + NADP(+) [RHEA:41812]
  3-oxohexadecanoyl-[ACP] + NADPH + H(+) = (3R)-hydroxyhexadecanoyl-[ACP] + NADP(+) [RHEA:41904]
  (3R)-hydroxyoctanoyl-[ACP] = (2E)-octenoyl-[ACP] + H2O [RHEA:41844]
  (3R)-hydroxydodecanoyl-[ACP] = (2E)-dodecenoyl-[ACP] + H2O [RHEA:41876]
  3-oxooctadecanoyl-[ACP] + NADPH + H(+) = (3R)-hydroxyoctadecanoyl-[ACP] + NADP(+) [RHEA:41920]
  holo-[ACP] + acetyl-CoA = acetyl-[ACP] + CoA [RHEA:41788]
  (2E)-hexenoyl-[ACP] + NADPH + H(+) = hexanoyl-[ACP] + NADP(+) [RHEA:41832]
  (2E)-hexadecenoyl-[ACP] + NADPH + H(+) = hexadecanoyl-[ACP] + NADP(+) [RHEA:41912]
  (2E)-tetradecenoyl-[ACP] + NADPH + H(+) = tetradecanoyl-[ACP] + NADP(+) [RHEA:41896]
  (2E)-octadecenoyl-[ACP] + NADPH + H(+) = octadecanoyl-[ACP] + NADP(+) [RHEA:41928]
  tetradecanoyl-[ACP] + H2O = tetradecanoate + holo-[ACP] + H(+) [RHEA:30123]
  (2E)-octenoyl-[ACP] + NADPH + H(+) = octanoyl-[ACP] + NADP(+) [RHEA:41848]
  (3R)-hydroxyoctadecanoyl-[ACP] = (2E)-octadecenoyl-[ACP] + H2O [RHEA:41924]
  (2E)-decenoyl-[ACP] + NADPH + H(+) = decanoyl-[ACP] + NADP(+) [RHEA:41864]
  (2E)-dodecenoyl-[ACP] + NADPH + H(+) = dodecanoyl-[ACP] + NADP(+) [RHEA:41880]
  3-oxododecanoyl-[ACP] + NADPH + H(+) = (3R)-hydroxydodecanoyl-[ACP] + NADP(+) [RHEA:41872]
  hexadecanoyl-[ACP] + H2O = hexadecanoate + holo-[ACP] + H(+) [RHEA:41932]
  acetyl-[ACP] + malonyl-[ACP] + H(+) = 3-oxobutanoyl-[ACP] + holo-[ACP] + CO2 [RHEA:41800]
  3-oxotetradecanoyl-[ACP] + NADPH + H(+) = (3R)-hydroxytetradecanoyl-[ACP] + NADP(+) [RHEA:41888]
Member: 3-hydroxyacyl-[acyl-carrier-protein] dehydratase (EC 4.2.1.59); 3-oxoacyl-[acyl-carrier-protein] reductase (EC 1.1.1.100); beta-ketoacyl-[acyl-carrier-protein] synthase I (EC 2.3.1.41); [acyl-carrier-protein] S-malonyltransferase (EC 2.3.1.39); enoyl-[acyl-carrier-protein] reductase (NADPH, Re-specific) (EC 1.3.1.39); enoyl-[acyl-carrier-protein] reductase (EC 1.3.1.104); oleoyl-[acyl-carrier-protein] hydrolase (EC 3.1.2.14); [acyl-carrier-protein] S-acetyltransferase (EC 2.3.1.38). Genes: ENSCCRG00010000835.1 (A0A8C1G5M8)
  a (3R)-hydroxyacyl-[ACP] = a (2E)-enoyl-[ACP] + H2O [RHEA:13097]
  (3R)-hydroxydecanoyl-[ACP] = (2E)-decenoyl-[ACP] + H2O [RHEA:41860]
  a (3R)-hydroxyacyl-[ACP] + NADP(+) = a 3-oxoacyl-[ACP] + NADPH + H(+) [RHEA:17397]
  a fatty acyl-[ACP] + malonyl-[ACP] + H(+) = a 3-oxoacyl-[ACP] + holo-[ACP] + CO2 [RHEA:22836]
  holo-[ACP] + malonyl-CoA = malonyl-[ACP] + CoA [RHEA:41792]
  tetradecanoyl-[ACP] + malonyl-[ACP] + H(+) = 3-oxohexadecanoyl-[ACP] + holo-[ACP] + CO2 [RHEA:41900]
  octanoyl-[ACP] + malonyl-[ACP] + H(+) = 3-oxodecanoyl-[ACP] + holo-[ACP] + CO2 [RHEA:41852]
  dodecanoyl-[ACP] + malonyl-[ACP] + H(+) = 3-oxotetradecanoyl-[ACP] + holo-[ACP] + CO2 [RHEA:41884]
  hexanoyl-[ACP] + malonyl-[ACP] + H(+) = 3-oxooctanoyl-[ACP] + holo-[ACP] + CO2 [RHEA:41836]
  decanoyl-[ACP] + malonyl-[ACP] + H(+) = 3-oxododecanoyl-[ACP] + holo-[ACP] + CO2 [RHEA:41868]
  butanoyl-[ACP] + malonyl-[ACP] + H(+) = 3-oxohexanoyl-[ACP] + holo-[ACP] + CO2 [RHEA:41820]
  a 2,3-saturated acyl-[ACP] + NADP(+) = a (2E)-enoyl-[ACP] + NADPH + H(+) [RHEA:22564]
  (3R)-hydroxyhexadecanoyl-[ACP] = (2E)-hexadecenoyl-[ACP] + H2O [RHEA:41908]
  (3R)-hydroxyhexanoyl-[ACP] = (2E)-hexenoyl-[ACP] + H2O [RHEA:41828]
  3-oxodecanoyl-[ACP] + NADPH + H(+) = (3R)-hydroxydecanoyl-[ACP] + NADP(+) [RHEA:41856]
  (3R)-hydroxytetradecanoyl-[ACP] = (2E)-tetradecenoyl-[ACP] + H2O [RHEA:41892]
  (3R)-hydroxydodecanoyl-[ACP] = (2E)-dodecenoyl-[ACP] + H2O [RHEA:41876]
  3-oxooctanoyl-[ACP] + NADPH + H(+) = (3R)-hydroxyoctanoyl-[ACP] + NADP(+) [RHEA:41840]
  (3R)-hydroxybutanoyl-[ACP] = (2E)-butenoyl-[ACP] + H2O [RHEA:41808]
  3-oxohexanoyl-[ACP] + NADPH + H(+) = (3R)-hydroxyhexanoyl-[ACP] + NADP(+) [RHEA:41824]
  hexadecanoyl-[ACP] + malonyl-[ACP] + H(+) = 3-oxooctadecanoyl-[ACP] + holo-[ACP] + CO2 [RHEA:41916]
  3-oxohexadecanoyl-[ACP] + NADPH + H(+) = (3R)-hydroxyhexadecanoyl-[ACP] + NADP(+) [RHEA:41904]
  (2E)-butenoyl-[ACP] + NADPH + H(+) = butanoyl-[ACP] + NADP(+) [RHEA:41812]
  (3R)-hydroxyoctanoyl-[ACP] = (2E)-octenoyl-[ACP] + H2O [RHEA:41844]
  3-oxobutanoyl-[ACP] + NADPH + H(+) = (3R)-hydroxybutanoyl-[ACP] + NADP(+) [RHEA:41804]
  acetyl-[ACP] + malonyl-[ACP] + H(+) = 3-oxobutanoyl-[ACP] + holo-[ACP] + CO2 [RHEA:41800]
  3-oxotetradecanoyl-[ACP] + NADPH + H(+) = (3R)-hydroxytetradecanoyl-[ACP] + NADP(+) [RHEA:41888]
  (2E)-octenoyl-[ACP] + NADPH + H(+) = octanoyl-[ACP] + NADP(+) [RHEA:41848]
  (3R)-hydroxyoctadecanoyl-[ACP] = (2E)-octadecenoyl-[ACP] + H2O [RHEA:41924]
  (2E)-hexenoyl-[ACP] + NADPH + H(+) = hexanoyl-[ACP] + NADP(+) [RHEA:41832]
  (2E)-hexadecenoyl-[ACP] + NADPH + H(+) = hexadecanoyl-[ACP] + NADP(+) [RHEA:41912]
  tetradecanoyl-[ACP] + H2O = tetradecanoate + holo-[ACP] + H(+) [RHEA:30123]
  holo-[ACP] + acetyl-CoA = acetyl-[ACP] + CoA [RHEA:41788]
  3-oxooctadecanoyl-[ACP] + NADPH + H(+) = (3R)-hydroxyoctadecanoyl-[ACP] + NADP(+) [RHEA:41920]
  hexadecanoyl-[ACP] + H2O = hexadecanoate + holo-[ACP] + H(+) [RHEA:41932]
  (2E)-tetradecenoyl-[ACP] + NADPH + H(+) = tetradecanoyl-[ACP] + NADP(+) [RHEA:41896]
  (2E)-octadecenoyl-[ACP] + NADPH + H(+) = octadecanoyl-[ACP] + NADP(+) [RHEA:41928]
  3-oxododecanoyl-[ACP] + NADPH + H(+) = (3R)-hydroxydodecanoyl-[ACP] + NADP(+) [RHEA:41872]
  (2E)-decenoyl-[ACP] + NADPH + H(+) = decanoyl-[ACP] + NADP(+) [RHEA:41864]
  (2E)-dodecenoyl-[ACP] + NADPH + H(+) = dodecanoyl-[ACP] + NADP(+) [RHEA:41880]
Member: 3-hydroxyacyl-[acyl-carrier-protein] dehydratase (EC 4.2.1.59); 3-oxoacyl-[acyl-carrier-protein] reductase (EC 1.1.1.100); beta-ketoacyl-[acyl-carrier-protein] synthase I (EC 2.3.1.41); [acyl-carrier-protein] S-malonyltransferase (EC 2.3.1.39); enoyl-[acyl-carrier-protein] reductase (NADPH, Re-specific) (EC 1.3.1.39); enoyl-[acyl-carrier-protein] reductase (EC 1.3.1.104); [acyl-carrier-protein] S-acetyltransferase (EC 2.3.1.38); oleoyl-[acyl-carrier-protein] hydrolase (EC 3.1.2.14). Genes: ENSCCRG00010000835.1 (A0A8C1G3E0)
  a (3R)-hydroxyacyl-[ACP] = a (2E)-enoyl-[ACP] + H2O [RHEA:13097]
  (3R)-hydroxydecanoyl-[ACP] = (2E)-decenoyl-[ACP] + H2O [RHEA:41860]
  a (3R)-hydroxyacyl-[ACP] + NADP(+) = a 3-oxoacyl-[ACP] + NADPH + H(+) [RHEA:17397]
  a fatty acyl-[ACP] + malonyl-[ACP] + H(+) = a 3-oxoacyl-[ACP] + holo-[ACP] + CO2 [RHEA:22836]
  holo-[ACP] + malonyl-CoA = malonyl-[ACP] + CoA [RHEA:41792]
  tetradecanoyl-[ACP] + malonyl-[ACP] + H(+) = 3-oxohexadecanoyl-[ACP] + holo-[ACP] + CO2 [RHEA:41900]
  decanoyl-[ACP] + malonyl-[ACP] + H(+) = 3-oxododecanoyl-[ACP] + holo-[ACP] + CO2 [RHEA:41868]
  hexanoyl-[ACP] + malonyl-[ACP] + H(+) = 3-oxooctanoyl-[ACP] + holo-[ACP] + CO2 [RHEA:41836]
  dodecanoyl-[ACP] + malonyl-[ACP] + H(+) = 3-oxotetradecanoyl-[ACP] + holo-[ACP] + CO2 [RHEA:41884]
  octanoyl-[ACP] + malonyl-[ACP] + H(+) = 3-oxodecanoyl-[ACP] + holo-[ACP] + CO2 [RHEA:41852]
  butanoyl-[ACP] + malonyl-[ACP] + H(+) = 3-oxohexanoyl-[ACP] + holo-[ACP] + CO2 [RHEA:41820]
  a 2,3-saturated acyl-[ACP] + NADP(+) = a (2E)-enoyl-[ACP] + NADPH + H(+) [RHEA:22564]
  (3R)-hydroxyhexadecanoyl-[ACP] = (2E)-hexadecenoyl-[ACP] + H2O [RHEA:41908]
  (3R)-hydroxytetradecanoyl-[ACP] = (2E)-tetradecenoyl-[ACP] + H2O [RHEA:41892]
  (3R)-hydroxyhexanoyl-[ACP] = (2E)-hexenoyl-[ACP] + H2O [RHEA:41828]
  3-oxodecanoyl-[ACP] + NADPH + H(+) = (3R)-hydroxydecanoyl-[ACP] + NADP(+) [RHEA:41856]
  (3R)-hydroxydodecanoyl-[ACP] = (2E)-dodecenoyl-[ACP] + H2O [RHEA:41876]
  3-oxooctanoyl-[ACP] + NADPH + H(+) = (3R)-hydroxyoctanoyl-[ACP] + NADP(+) [RHEA:41840]
  (2E)-butenoyl-[ACP] + NADPH + H(+) = butanoyl-[ACP] + NADP(+) [RHEA:41812]
  3-oxobutanoyl-[ACP] + NADPH + H(+) = (3R)-hydroxybutanoyl-[ACP] + NADP(+) [RHEA:41804]
  (3R)-hydroxybutanoyl-[ACP] = (2E)-butenoyl-[ACP] + H2O [RHEA:41808]
  3-oxohexanoyl-[ACP] + NADPH + H(+) = (3R)-hydroxyhexanoyl-[ACP] + NADP(+) [RHEA:41824]
  hexadecanoyl-[ACP] + malonyl-[ACP] + H(+) = 3-oxooctadecanoyl-[ACP] + holo-[ACP] + CO2 [RHEA:41916]
  3-oxohexadecanoyl-[ACP] + NADPH + H(+) = (3R)-hydroxyhexadecanoyl-[ACP] + NADP(+) [RHEA:41904]
  (3R)-hydroxyoctanoyl-[ACP] = (2E)-octenoyl-[ACP] + H2O [RHEA:41844]
  holo-[ACP] + acetyl-CoA = acetyl-[ACP] + CoA [RHEA:41788]
  tetradecanoyl-[ACP] + H2O = tetradecanoate + holo-[ACP] + H(+) [RHEA:30123]
  3-oxooctadecanoyl-[ACP] + NADPH + H(+) = (3R)-hydroxyoctadecanoyl-[ACP] + NADP(+) [RHEA:41920]
  (2E)-hexenoyl-[ACP] + NADPH + H(+) = hexanoyl-[ACP] + NADP(+) [RHEA:41832]
  (2E)-hexadecenoyl-[ACP] + NADPH + H(+) = hexadecanoyl-[ACP] + NADP(+) [RHEA:41912]
  (2E)-decenoyl-[ACP] + NADPH + H(+) = decanoyl-[ACP] + NADP(+) [RHEA:41864]
  (2E)-dodecenoyl-[ACP] + NADPH + H(+) = dodecanoyl-[ACP] + NADP(+) [RHEA:41880]
  acetyl-[ACP] + malonyl-[ACP] + H(+) = 3-oxobutanoyl-[ACP] + holo-[ACP] + CO2 [RHEA:41800]
  3-oxotetradecanoyl-[ACP] + NADPH + H(+) = (3R)-hydroxytetradecanoyl-[ACP] + NADP(+) [RHEA:41888]
  hexadecanoyl-[ACP] + H2O = hexadecanoate + holo-[ACP] + H(+) [RHEA:41932]
  (2E)-octadecenoyl-[ACP] + NADPH + H(+) = octadecanoyl-[ACP] + NADP(+) [RHEA:41928]
  (2E)-octenoyl-[ACP] + NADPH + H(+) = octanoyl-[ACP] + NADP(+) [RHEA:41848]
  (3R)-hydroxyoctadecanoyl-[ACP] = (2E)-octadecenoyl-[ACP] + H2O [RHEA:41924]
  3-oxododecanoyl-[ACP] + NADPH + H(+) = (3R)-hydroxydodecanoyl-[ACP] + NADP(+) [RHEA:41872]
  (2E)-tetradecenoyl-[ACP] + NADPH + H(+) = tetradecanoyl-[ACP] + NADP(+) [RHEA:41896]
Member: 3-hydroxyacyl-[acyl-carrier-protein] dehydratase (EC 4.2.1.59); 3-oxoacyl-[acyl-carrier-protein] reductase (EC 1.1.1.100); beta-ketoacyl-[acyl-carrier-protein] synthase I (EC 2.3.1.41); [acyl-carrier-protein] S-malonyltransferase (EC 2.3.1.39); enoyl-[acyl-carrier-protein] reductase (NADPH, Re-specific) (EC 1.3.1.39); enoyl-[acyl-carrier-protein] reductase (EC 1.3.1.104); oleoyl-[acyl-carrier-protein] hydrolase (EC 3.1.2.14); [acyl-carrier-protein] S-acetyltransferase (EC 2.3.1.38). Genes: ENSCCRG00010020379.1 (A0A8C1KMD2)
  a (3R)-hydroxyacyl-[ACP] = a (2E)-enoyl-[ACP] + H2O [RHEA:13097]
  (3R)-hydroxydecanoyl-[ACP] = (2E)-decenoyl-[ACP] + H2O [RHEA:41860]
  a (3R)-hydroxyacyl-[ACP] + NADP(+) = a 3-oxoacyl-[ACP] + NADPH + H(+) [RHEA:17397]
  a fatty acyl-[ACP] + malonyl-[ACP] + H(+) = a 3-oxoacyl-[ACP] + holo-[ACP] + CO2 [RHEA:22836]
  holo-[ACP] + malonyl-CoA = malonyl-[ACP] + CoA [RHEA:41792]
  tetradecanoyl-[ACP] + malonyl-[ACP] + H(+) = 3-oxohexadecanoyl-[ACP] + holo-[ACP] + CO2 [RHEA:41900]
  dodecanoyl-[ACP] + malonyl-[ACP] + H(+) = 3-oxotetradecanoyl-[ACP] + holo-[ACP] + CO2 [RHEA:41884]
  octanoyl-[ACP] + malonyl-[ACP] + H(+) = 3-oxodecanoyl-[ACP] + holo-[ACP] + CO2 [RHEA:41852]
  hexanoyl-[ACP] + malonyl-[ACP] + H(+) = 3-oxooctanoyl-[ACP] + holo-[ACP] + CO2 [RHEA:41836]
  decanoyl-[ACP] + malonyl-[ACP] + H(+) = 3-oxododecanoyl-[ACP] + holo-[ACP] + CO2 [RHEA:41868]
  butanoyl-[ACP] + malonyl-[ACP] + H(+) = 3-oxohexanoyl-[ACP] + holo-[ACP] + CO2 [RHEA:41820]
  a 2,3-saturated acyl-[ACP] + NADP(+) = a (2E)-enoyl-[ACP] + NADPH + H(+) [RHEA:22564]
  (3R)-hydroxyhexadecanoyl-[ACP] = (2E)-hexadecenoyl-[ACP] + H2O [RHEA:41908]
  (3R)-hydroxydodecanoyl-[ACP] = (2E)-dodecenoyl-[ACP] + H2O [RHEA:41876]
  (3R)-hydroxyhexanoyl-[ACP] = (2E)-hexenoyl-[ACP] + H2O [RHEA:41828]
  3-oxodecanoyl-[ACP] + NADPH + H(+) = (3R)-hydroxydecanoyl-[ACP] + NADP(+) [RHEA:41856]
  (2E)-butenoyl-[ACP] + NADPH + H(+) = butanoyl-[ACP] + NADP(+) [RHEA:41812]
  3-oxohexadecanoyl-[ACP] + NADPH + H(+) = (3R)-hydroxyhexadecanoyl-[ACP] + NADP(+) [RHEA:41904]
  3-oxobutanoyl-[ACP] + NADPH + H(+) = (3R)-hydroxybutanoyl-[ACP] + NADP(+) [RHEA:41804]
  (3R)-hydroxyoctanoyl-[ACP] = (2E)-octenoyl-[ACP] + H2O [RHEA:41844]
  3-oxohexanoyl-[ACP] + NADPH + H(+) = (3R)-hydroxyhexanoyl-[ACP] + NADP(+) [RHEA:41824]
  hexadecanoyl-[ACP] + malonyl-[ACP] + H(+) = 3-oxooctadecanoyl-[ACP] + holo-[ACP] + CO2 [RHEA:41916]
  (3R)-hydroxybutanoyl-[ACP] = (2E)-butenoyl-[ACP] + H2O [RHEA:41808]
  3-oxooctanoyl-[ACP] + NADPH + H(+) = (3R)-hydroxyoctanoyl-[ACP] + NADP(+) [RHEA:41840]
  (3R)-hydroxytetradecanoyl-[ACP] = (2E)-tetradecenoyl-[ACP] + H2O [RHEA:41892]
  acetyl-[ACP] + malonyl-[ACP] + H(+) = 3-oxobutanoyl-[ACP] + holo-[ACP] + CO2 [RHEA:41800]
  3-oxotetradecanoyl-[ACP] + NADPH + H(+) = (3R)-hydroxytetradecanoyl-[ACP] + NADP(+) [RHEA:41888]
  3-oxododecanoyl-[ACP] + NADPH + H(+) = (3R)-hydroxydodecanoyl-[ACP] + NADP(+) [RHEA:41872]
  (2E)-tetradecenoyl-[ACP] + NADPH + H(+) = tetradecanoyl-[ACP] + NADP(+) [RHEA:41896]
  (2E)-octenoyl-[ACP] + NADPH + H(+) = octanoyl-[ACP] + NADP(+) [RHEA:41848]
  (3R)-hydroxyoctadecanoyl-[ACP] = (2E)-octadecenoyl-[ACP] + H2O [RHEA:41924]
  (2E)-decenoyl-[ACP] + NADPH + H(+) = decanoyl-[ACP] + NADP(+) [RHEA:41864]
  (2E)-dodecenoyl-[ACP] + NADPH + H(+) = dodecanoyl-[ACP] + NADP(+) [RHEA:41880]
  hexadecanoyl-[ACP] + H2O = hexadecanoate + holo-[ACP] + H(+) [RHEA:41932]
  holo-[ACP] + acetyl-CoA = acetyl-[ACP] + CoA [RHEA:41788]
  tetradecanoyl-[ACP] + H2O = tetradecanoate + holo-[ACP] + H(+) [RHEA:30123]
  (2E)-octadecenoyl-[ACP] + NADPH + H(+) = octadecanoyl-[ACP] + NADP(+) [RHEA:41928]
  3-oxooctadecanoyl-[ACP] + NADPH + H(+) = (3R)-hydroxyoctadecanoyl-[ACP] + NADP(+) [RHEA:41920]
  (2E)-hexenoyl-[ACP] + NADPH + H(+) = hexanoyl-[ACP] + NADP(+) [RHEA:41832]
  (2E)-hexadecenoyl-[ACP] + NADPH + H(+) = hexadecanoyl-[ACP] + NADP(+) [RHEA:41912]
Member: very-long-chain 3-oxoacyl-CoA synthase (EC 2.3.1.199). Genes: ELOVL1 (A0A8C1G1W8), ELOVL4 (A0A8C1GXI2), LOC109098431 (A0A8C1JUE7), LOC109078047 (A0A8C1NZ64), ELOVL7 (A0A8C1QU97), LOC109086663 (A0A8C1RM37), LOC109079531 (A0A8C2AEI2), LOC109107243 (A0A8C2HBI1)
  a very-long-chain acyl-CoA + malonyl-CoA + H(+) = a very-long-chain 3-oxoacyl-CoA + CO2 + CoA [RHEA:32727]
Member: very-long-chain 3-oxoacyl-CoA synthase (EC 2.3.1.199). Genes: elovl6 (A0A8C2CQQ1)
  a very-long-chain acyl-CoA + malonyl-CoA + H(+) = a very-long-chain 3-oxoacyl-CoA + CO2 + CoA [RHEA:32727]
  hexadecanoyl-CoA + malonyl-CoA + H(+) = 3-oxooctadecanoyl-CoA + CO2 + CoA [RHEA:35315]
  (9Z,12Z)-octadecadienoyl-CoA + malonyl-CoA + H(+) = (11Z,14Z)-3-oxoicosa-11,14-dienoyl-CoA + CO2 + CoA [RHEA:36503]
  (9Z,12Z,15Z)-octadecatrienoyl-CoA + malonyl-CoA + H(+) = (11Z,14Z,17Z)-3-oxoeicosatrienoyl-CoA + CO2 + CoA [RHEA:36523]
  (9Z)-octadecenoyl-CoA + malonyl-CoA + H(+) = 3-oxo-(11Z)-eicosenoyl-CoA + CO2 + CoA [RHEA:36511]
  (9Z)-hexadecenoyl-CoA + malonyl-CoA + H(+) = 3-oxo-(11Z)-octadecenoyl-CoA + CO2 + CoA [RHEA:39675]
  tetradecanoyl-CoA + malonyl-CoA + H(+) = 3-oxohexadecanoyl-CoA + CO2 + CoA [RHEA:39167]
  dodecanoyl-CoA + malonyl-CoA + H(+) = 3-oxotetradecanoyl-CoA + CO2 + CoA [RHEA:60140]
Member: very-long-chain 3-oxoacyl-CoA synthase (EC 2.3.1.199). Genes: LOC109065952 (A0A8C1LF32), elovl6l (A0A8C2PWN0)
  a very-long-chain acyl-CoA + malonyl-CoA + H(+) = a very-long-chain 3-oxoacyl-CoA + CO2 + CoA [RHEA:32727]
  hexadecanoyl-CoA + malonyl-CoA + H(+) = 3-oxooctadecanoyl-CoA + CO2 + CoA [RHEA:35315]
  dodecanoyl-CoA + malonyl-CoA + H(+) = 3-oxotetradecanoyl-CoA + CO2 + CoA [RHEA:60140]
  tetradecanoyl-CoA + malonyl-CoA + H(+) = 3-oxohexadecanoyl-CoA + CO2 + CoA [RHEA:39167]
Member: [acyl-carrier-protein] S-malonyltransferase (EC 2.3.1.39). Genes: fasn2 (A0A8C1GIL9), ENSCCRG00010013451.1 (A0A8C1JES6), ENSCCRG00010020771.1 (A0A8C1KMH7), ENSCCRG00010046595.1 (A0A8C1RDM5)
  holo-[ACP] + malonyl-CoA = malonyl-[ACP] + CoA [RHEA:41792]
Member: very-long-chain (3R)-3-hydroxyacyl-CoA dehydratase (EC 4.2.1.134). Genes: ENSCCRG00010011055.1 (A0A8C1J3G8), hacd4 (A0A8C1KLG6), ENSCCRG00010021628.1 (A0A8C1KQU7), ENSCCRG00010030629.1 (A0A8C1QWZ9), LOC109064873 (A0A8C1SXE7), LOC109052329 (A0A8C2ATE3)
  a very-long-chain (3R)-3-hydroxyacyl-CoA = a very-long-chain (2E)-enoyl-CoA + H2O [RHEA:45812]
  (3R)-hydroxyhexadecanoyl-CoA = (2E)-hexadecenoyl-CoA + H2O [RHEA:39159]

Pathway: fatty acid biosynthesis (lipid metabolism) in Cyprinus carpio. (part 2 of 2)
